Organism: Gluconacetobacter diazotrophicus PA1 5. Proteins placed by automatic annotation (unreviewed entries).

Sub-pathway: L-valine from pyruvate
Step 1 of 4: acetolactate synthase (EC 2.2.1.6). Genes: ilvI (GDI0022, A9GZI8), ilvH (GDI0023, A9GZJ1)
  2 pyruvate + H(+) = (2S)-2-acetolactate + CO2 [RHEA:25249]
Step 3 of 4: dihydroxy-acid dehydratase (EC 4.2.1.9). Genes: ilvD (GDI3847, A9HA40)
  (2R,3R)-2,3-dihydroxy-3-methylpentanoate = (S)-3-methyl-2-oxopentanoate + H2O [RHEA:27694]
  (2R)-2,3-dihydroxy-3-methylbutanoate = 3-methyl-2-oxobutanoate + H2O [RHEA:24809]
Step 4 of 4: branched-chain-amino-acid transaminase (EC 2.6.1.42). Genes: ilvE (GDI2479, A9HNB7)
  L-isoleucine + 2-oxoglutarate = (S)-3-methyl-2-oxopentanoate + L-glutamate [RHEA:24801]
  L-valine + 2-oxoglutarate = 3-methyl-2-oxobutanoate + L-glutamate [RHEA:24813]
  L-leucine + 2-oxoglutarate = 4-methyl-2-oxopentanoate + L-glutamate [RHEA:18321]

Pathway: L-valine biosynthesis (amino-acid biosynthesis) in Gluconacetobacter diazotrophicus PA1 5.
